A KEGG organism pathway
Organism: Streptomyces mobaraensis (Prokaryotes > Bacteria > Actinomycetota > Streptomyces)
Genes are placed on KEGG's reference pathway by orthology. The organism may not use every step.
Only part of this genome's gene assignments is listed here.

[Genes]
* J7W19_10855: beta-N-acetylglucosaminidase domain-containing protein [K01197; EC 3.2.1.35]
* J7W19_11985: beta-N-acetylhexosaminidase [K12373; EC 3.2.1.52]
* J7W19_19995: family 20 glycosylhydrolase [K12373; EC 3.2.1.52]
* J7W19_19395: DUF1211 domain-containing protein [K24915]

This pathway is Lysosome - Streptomyces mobaraensis.
KEGG pathway smob04142
Class: Cellular Processes > Transport and catabolism
